Coenzyme A biosynthesis in Campylobacter devanensis

Class: Cofactor biosynthesis. Proteins placed by automatic annotation (unreviewed entries).

Sub-pathway: CoA from (R)-pantothenate
Step 1 of 5: pantothenate kinase (EC 2.7.1.33). Genes: coaX (CIGN_0936, A0A1X9SSM9)
  (R)-pantothenate + ATP = (R)-4'-phosphopantothenate + ADP + H(+) [RHEA:16373]
Step 3 of 5: phosphopantothenoylcysteine decarboxylase (EC 4.1.1.36); phosphopantothenate--cysteine ligase (CTP) (EC 6.3.2.5). Genes: dfp (CIGN_0713, A0A1X9SS09)
  N-[(R)-4-phosphopantothenoyl]-L-cysteine + H(+) = (R)-4'-phosphopantetheine + CO2 [RHEA:16793]
  (R)-4'-phosphopantothenate + L-cysteine + CTP = N-[(R)-4-phosphopantothenoyl]-L-cysteine + CMP + diphosphate + H(+) [RHEA:19397]
Step 4 of 5: pantetheine-phosphate adenylyltransferase (EC 2.7.7.3). Genes: coaD (CIGN_0946, A0A1X9SSI3)
  (R)-4'-phosphopantetheine + ATP + H(+) = 3'-dephospho-CoA + diphosphate [RHEA:19801]
Step 5 of 5: dephospho-CoA kinase (EC 2.7.1.24). Genes: coaE (CIGN_0017, A0A1X9SQ33)
  3'-dephospho-CoA + ATP = ADP + CoA + H(+) [RHEA:18245]
